GMP biosynthesis in Pelagirhabdus alkalitolerans

Class: Purine metabolism. Proteins placed by automatic annotation (unreviewed entries).

Sub-pathway: GMP from XMP (L-Gln route)
Step 1 of 1: GMP synthase (glutamine-hydrolyzing) (EC 6.3.5.2). Genes: guaA (SAMN05421734_104155, A0A1G6IW71)
  XMP + L-glutamine + ATP + H2O = GMP + L-glutamate + AMP + diphosphate + 2 H(+) [RHEA:11680]
